MapMan bin: RNA processing > organelle machinery > RNA modification > C-to-U RNA editing > PPR-type RNA editing factor activities > RNA editing factor (MEF29)
Species: Hordeum vulgare
Database: MapMan bin assignment (PLAZA 5.0)
Identifier: 16.11.3.3.4.22
Parent bin: RNA processing > organelle machinery > RNA modification > C-to-U RNA editing > PPR-type RNA editing factor activities

Genes assigned to this bin (1):
- Horvu_MOREX_7H01G169400
